One subsystem of Chlorella Ohadii GEM (fayazsoleymani/c_ohadii_GEM), a genome-scale metabolic model of Chlorella ohadii: 6 reactions and 14 genes.

1. retinal:oxygen oxidoreductase
   oxygen + H2O + 9-cis-Retinal → 9-cis-Retinoic acid + hydrogen peroxide  (cytoplasm)
   Genes: KAI7844612.1

2. rxn11900
   oxygen + all-trans-retinoate + [Reduced NADPH---hemoprotein reductase] → all-trans-18-Hydroxyretinoic acid + H2O + [Oxidized NADPH---hemoprotein reductase]  (endoplasmicReticulum)
   Genes: KAI7842088.1 or KAI7837525.1 or KAI7837331.1 or KAI7836607.1 or KAI7840956.1 or KAI7846437.1 or KAI7836525.1 or KAI7836150.1 or KAI7841363.1

3. rxn11901
   H+ + NADPH + oxygen + all-trans-retinoate → all-trans-5,6-Epoxyretinoic acid + H2O + NADP+  (endoplasmicReticulum)
   Genes: KAI7842088.1 or KAI7836150.1 or KAI7836525.1 or KAI7836607.1 or KAI7837331.1 or KAI7837525.1 or KAI7840956.1 or KAI7841363.1

4. rxn03415
   Bathorhodopsin → Lumirhodopsin  (cytoplasm)

5. rxn04144
   Lumirhodopsin → Metarhodopsin  (cytoplasm)

6. retinal:NAD+ oxidoreductase_endoplasmicReticulum
   H+ + NADH + 9-cis-Retinoic acid → H2O + NAD+ + 9-cis-Retinal  (endoplasmicReticulum)
   Genes: KAI7838277.1 or KAI7843054.1 or KAI7843680.1 or KAI7845087.1

Genes: KAI7844612.1, KAI7842088.1, KAI7837525.1, KAI7837331.1, KAI7836607.1, KAI7840956.1, KAI7846437.1, KAI7836525.1, KAI7836150.1, KAI7841363.1, KAI7838277.1, KAI7843054.1, KAI7843680.1, KAI7845087.1

Subsystem: Retinol metabolism